Pathway: One carbon pool by folate - Fusobacterium nucleatum subsp. nucleatum ATCC 25586
KEGG pathway fnu00670
Organism: Fusobacterium nucleatum subsp. nucleatum ATCC 25586 (Prokaryotes > Bacteria > Fusobacteriota > Fusobacterium)
Genes are placed on KEGG's reference pathway by orthology. The organism may not use every step.
Class: Metabolism > Metabolism of cofactors and vitamins

## C1-unit interconversion, prokaryotes (module M00140, partly present)
1. Tetrahydrofolate <=> 5,10-Methylenetetrahydrofolate. Reaction R00945. No gene is listed for this step.
2. 5,10-Methylenetetrahydrofolate <=> 5,10-Methenyltetrahydrofolate. 5,10-Methylenetetrahydrofolate + NADP+ <=> 5,10-Methenyltetrahydrofolate + NADPH (R01220, EC 1.5.1.5). Catalysed by methylenetetrahydrofolate dehydrogenase (NADP+) / methenyltetrahydrofolate cyclohydrolase: FN1488.
3. 5,10-Methenyltetrahydrofolate <=> 10-Formyltetrahydrofolate. 5,10-Methenyltetrahydrofolate + H2O <=> 10-Formyltetrahydrofolate + H+ (R01655, EC 3.5.4.9). Catalysed by methylenetetrahydrofolate dehydrogenase (NADP+) / methenyltetrahydrofolate cyclohydrolase: FN1488; methenyltetrahydrofolate cyclohydrolase: FN0739.
4. 10-Formyltetrahydrofolate <=> Tetrahydrofolate. Tetrahydrofolate + Formate + ATP <=> ADP + Orthophosphate + 10-Formyltetrahydrofolate (R00943, EC 6.3.4.3). Catalysed by formate--tetrahydrofolate ligase: FN2082.

## Further reactions
* 5-Methyltetrahydrofolate <=> Tetrahydrofolate. 5-Methyltetrahydrofolate + L-Homocysteine <=> Tetrahydrofolate + L-Methionine (R00946, EC 2.1.1.13). Catalysed by 5-methyltetrahydrofolate--homocysteine methyltransferase: FN0163.
* 5,10-Methylenetetrahydrofolate <=> Dihydrofolate. dUMP + 5,10-Methylenetetrahydrofolate <=> Dihydrofolate + dTMP (R02101, EC 2.1.1.45). Catalysed by thymidylate synthase: FN0240.
* Dihydrofolate <=> Tetrahydrofolate. Tetrahydrofolate + NAD+ <=> Dihydrofolate + NADH + H+ (R00936, EC 1.5.1.3). Catalysed by dihydrofolate reductase: FN0241.
* Dihydrofolate <=> Tetrahydrofolate. Tetrahydrofolate + NADP+ <=> Dihydrofolate + NADPH + H+ (R00939, EC 1.5.1.3). Catalysed by dihydrofolate reductase: FN0241.
* Folinic acid => 5,10-Methenyltetrahydrofolate. ATP + Folinic acid + H+ <=> ADP + Orthophosphate + 5,10-Methenyltetrahydrofolate (R02301, EC 6.3.3.2). Catalysed by glutamate formiminotransferase / 5-formyltetrahydrofolate cyclo-ligase: FN0741, FN1407; 5-formyltetrahydrofolate cyclo-ligase: FN0902.
* 5-Formiminotetrahydrofolate <=> Tetrahydrofolate. 5-Formiminotetrahydrofolate + L-Glutamate <=> Tetrahydrofolate + N-Formimino-L-glutamate (R02287, EC 2.1.2.5). Catalysed by glutamate formiminotransferase / 5-formyltetrahydrofolate cyclo-ligase: FN0741, FN1407.
* 5,10-Methenyltetrahydrofolate => Tetrahydrofolate. 5'-Phosphoribosylglycinamide + 5,10-Methenyltetrahydrofolate + H2O <=> 5'-Phosphoribosyl-N-formylglycinamide + Tetrahydrofolate (R04326, EC 2.1.2.2). Catalysed by phosphoribosylglycinamide formyltransferase 1: FN0985.
* Folinic acid => Tetrahydrofolate. Folinic acid + L-Glutamate <=> Tetrahydrofolate + N-Formyl-L-glutamate (R03189, EC 2.1.2.5). Catalysed by glutamate formiminotransferase / 5-formyltetrahydrofolate cyclo-ligase: FN0741, FN1407.
* 10-Formyltetrahydrofolate => Tetrahydrofolate. L-Methionyl-tRNA + 10-Formyltetrahydrofolate <=> Tetrahydrofolate + N-Formylmethionyl-tRNA (R03940, EC 2.1.2.9). Catalysed by methionyl-tRNA formyltransferase: FN1489.
* 10-Formyltetrahydrofolate <=> Tetrahydrofolate. 10-Formyltetrahydrofolate + 5'-Phosphoribosylglycinamide <=> Tetrahydrofolate + 5'-Phosphoribosyl-N-formylglycinamide (R04325, EC 2.1.2.2). Catalysed by phosphoribosylglycinamide formyltransferase 1: FN0985.
* 10-Formyltetrahydrofolate <=> Tetrahydrofolate. 10-Formyltetrahydrofolate + 1-(5'-Phosphoribosyl)-5-amino-4-imidazolecarboxamide <=> Tetrahydrofolate + 1-(5'-Phosphoribosyl)-5-formamido-4-imidazolecarboxamide (R04560, EC 2.1.2.3). Catalysed by phosphoribosylaminoimidazolecarboxamide formyltransferase / IMP cyclohydrolase: FN0982.
* Folate => Tetrahydrofolate. Tetrahydrofolate + 2 NAD+ <=> Folate + 2 NADH + 2 H+ (R00937, EC 1.5.1.3). Catalysed by dihydrofolate reductase: FN0241.
* Folate => Tetrahydrofolate. Tetrahydrofolate + 2 NADP+ <=> Folate + 2 NADPH + 2 H+ (R00940, EC 1.5.1.3). Catalysed by dihydrofolate reductase: FN0241.
* Folate <=> Dihydrofolate. Dihydrofolate + NAD+ <=> Folate + NADH + H+ (R02235, EC 1.5.1.3). Catalysed by dihydrofolate reductase: FN0241.
* Folate <=> Dihydrofolate. Dihydrofolate + NADP+ <=> Folate + NADPH + H+ (R02236, EC 1.5.1.3). Catalysed by dihydrofolate reductase: FN0241.
